# Methane metabolism - Rhizobium sp. Kim5
KEGG pathway rhk00680
Organism: Rhizobium sp. Kim5 (Prokaryotes > Bacteria > Alphaproteobacteria > Rhizobium)
Derived from the reference map by orthology, which does not show that the pathway is active here.
Class: Metabolism > Energy metabolism

Serine biosynthesis, glycerate-3P => serine (module M00020, complete in this genome)
1) 3-Phospho-D-glycerate => 3-Phosphonooxypyruvate. 3-Phospho-D-glycerate + NAD+ <=> 3-Phosphonooxypyruvate + NADH + H+ (R01513, EC 1.1.1.95). Catalysed by D-3-phosphoglycerate dehydrogenase / 2-oxoglutarate reductase: Kim5_CH02335, serA (Kim5_CH03775).
2) 3-Phosphonooxypyruvate => O-Phospho-L-serine. O-Phospho-L-serine + 2-Oxoglutarate <=> 3-Phosphonooxypyruvate + L-Glutamate (R04173, EC 2.6.1.52). Catalysed by phosphoserine aminotransferase: serC (Kim5_CH03776).
3) O-Phospho-L-serine => L-Serine. O-Phospho-L-serine + H2O <=> L-Serine + Orthophosphate (R00582, EC 3.1.3.3). Catalysed by phosphoserine phosphatase: Kim5_CH03001.

Formaldehyde assimilation, serine pathway (module M00346, partly present)
1) Glycine => L-Serine. 5,10-Methylenetetrahydrofolate + Glycine + H2O <=> Tetrahydrofolate + L-Serine (R00945, EC 2.1.2.1). Catalysed by glycine hydroxymethyltransferase: glyA (Kim5_CH01637).
2) L-Serine => Hydroxypyruvate. Reaction R00588. No gene is listed for this step.
3) Hydroxypyruvate => D-Glycerate. Reaction R01388. No gene is listed for this step.
4) D-Glycerate => 2-Phospho-D-glycerate. D-Glycerate + ATP <=> 2-Phospho-D-glycerate + ADP (R08572, EC 2.7.1.165). Catalysed by glycerate 2-kinase: ttuD (Kim5_CH01931).
5) 2-Phospho-D-glycerate <=> Phosphoenolpyruvate. 2-Phospho-D-glycerate <=> Phosphoenolpyruvate + H2O (R00658, EC 4.2.1.11). Catalysed by enolase 1/2/3: eno-2 (Kim5_CH02341), eno-1 (Kim5_CH02088).
6) Phosphoenolpyruvate => Oxaloacetate. Orthophosphate + Oxaloacetate <=> H2O + Phosphoenolpyruvate + CO2 (R00345, EC 4.1.1.31). Catalysed by phosphoenolpyruvate carboxylase: ppc (Kim5_CH02334).
7) Oxaloacetate => (S)-Malate. (S)-Malate + NAD+ <=> Oxaloacetate + NADH + H+ (R00342, EC 1.1.1.37). Catalysed by malate dehydrogenase: mdh (Kim5_CH04251).
8) (S)-Malate => L-Malyl-CoA. Reaction R01256. No gene is listed for this step.
9) L-Malyl-CoA => Glyoxylate. Reaction R00473. No gene is listed for this step.
10) Glyoxylate => Glycine. Reaction R00588. No gene is listed for this step.

Further reactions
Acetate <=> Acetyl phosphate. ATP + Acetate <=> ADP + Acetyl phosphate (R00315, EC 2.7.2.1). Catalysed by acetate kinase: ackA (Kim5_CH03732).
Acetate <=> Acetyl-CoA. ATP + Acetate + CoA <=> AMP + Diphosphate + Acetyl-CoA (R00235, EC 6.2.1.1). Catalysed by acetyl-CoA synthetase: acsA-1 (Kim5_CH04477), Kim5_CH04121, acsA-2 (Kim5_PC00505).
(2R)-3-Sulfolactate => 3-Sulfopyruvate. (2R)-3-Sulfolactate + NAD+ <=> 3-Sulfopyruvate + NADH + H+ (R07136, EC 1.1.1.37). Catalysed by malate dehydrogenase: mdh.
Glycerone phosphate <=> D-Fructose 1,6-bisphosphate. D-Fructose 1,6-bisphosphate <=> Glycerone phosphate + D-Glyceraldehyde 3-phosphate (R01068, EC 4.1.2.13). Catalysed by fructose-bisphosphate aldolase, class I: Kim5_CH03828.
L-Serine => 5,10-Methylenetetrahydromethanopterin. L-Serine + 5,6,7,8-Tetrahydromethanopterin <=> 5,10-Methylenetetrahydromethanopterin + Glycine + H2O (R09099, EC 2.1.2.1). Catalysed by glycine hydroxymethyltransferase: glyA.
2-Phospho-D-glycerate <=> 3-Phospho-D-glycerate (R01518, EC 5.4.2.11). Catalysed by 2,3-bisphosphoglycerate-dependent phosphoglycerate mutase: gpmA-1 (Kim5_CH00187), gpmA-2 (Kim5_PA00195), Kim5_CH02478.
Formate => CO2. Formate + NAD+ <=> H+ + CO2 + NADH (R00519, EC 1.17.1.9). Catalysed by formate dehydrogenase major subunit: Kim5_CH04216; formate dehydrogenase iron-sulfur subunit: Kim5_CH04217; formate dehydrogenase subunit delta: Kim5_CH04214; formate dehydrogenase subunit gamma: Kim5_CH04218.
Formaldehyde => Formate. Formaldehyde + NAD+ + H2O <=> Formate + NADH + H+ (R00604, EC 1.2.1.46). Catalysed by glutathione-independent formaldehyde dehydrogenase: fdhA (Kim5_PD00528).
Formaldehyde <=> S-(Hydroxymethyl)glutathione. Glutathione + Formaldehyde <=> S-(Hydroxymethyl)glutathione (R06982, EC 4.4.1.22). Catalysed by S-(hydroxymethyl)glutathione synthase: gfa (Kim5_PC00370).
S-(Hydroxymethyl)glutathione => S-Formylglutathione. S-(Hydroxymethyl)glutathione + NAD+ <=> S-Formylglutathione + NADH + H+ (R06983, EC 1.1.1.284). Catalysed by S-(hydroxymethyl)glutathione dehydrogenase / alcohol dehydrogenase: adhI-1 (Kim5_CH02362), adhI-2 (Kim5_PC00372).
S-Formylglutathione => Formate. S-Formylglutathione + H2O <=> Formate + Glutathione (R00527, EC 3.1.2.12). Catalysed by S-formylglutathione hydrolase: Kim5_PC00371.
Methylamine => N-Methyl-L-glutamate. Methylamine + L-Glutamate <=> Ammonia + N-Methyl-L-glutamate (R01586, EC 2.1.1.21). Catalysed by methylamine---glutamate N-methyltransferase subunit A: glxB (Kim5_PB00404); methylamine---glutamate N-methyltransferase subunit B: glxC (Kim5_PB00403); methylamine---glutamate N-methyltransferase subunit C: glxD (Kim5_PB00402).
N-Methyl-L-glutamate => Formaldehyde. N-Methyl-L-glutamate + Acceptor + H2O <=> L-Glutamate + Formaldehyde + Reduced acceptor (R00609, EC 1.5.99.5). Catalysed by methylglutamate dehydrogenase subunit A: soxB-2 (Kim5_PB00407); methylglutamate dehydrogenase subunit B: soxD-2 (Kim5_PB00408); methylglutamate dehydrogenase subunit C: soxA-2 (Kim5_PB00409); methylglutamate dehydrogenase subunit D: soxG-2 (Kim5_PB00410).

Modules complete in this genome
Serine biosynthesis, glycerate-3P => serine (M00020)
